MapMan bin: Cytoskeleton organisation > actin and tubulin folding > post-CCT Tubulin folding pathway > TFC tubulin folding cofactors > cofactor (TFC-B)
Species: Zea mays
Database: MapMan bin assignment (PLAZA 5.0)
Identifier: 20.3.3.1.2
Parent bin: Cytoskeleton organisation > actin and tubulin folding > post-CCT Tubulin folding pathway > TFC tubulin folding cofactors

Genes assigned to this bin (1):
- LOC100193227 (uncharacterized LOC100193227)
